L-tyrosine biosynthesis in Sporosarcina luteola

Class: Amino-acid biosynthesis. Proteins placed by automatic annotation (unreviewed entries).

Sub-pathway: (4-hydroxyphenyl)pyruvate from prephenate (NAD(+) route)
Step 1 of 1: prephenate dehydrogenase (EC 1.3.1.12). Genes: tyrA (SLU01_30120, A0A511ZB75)
  prephenate + NAD(+) = 3-(4-hydroxyphenyl)pyruvate + CO2 + NADH [RHEA:13869]
